Nucleotide excision repair - Liberibacter crescens
KEGG pathway lcc03420
Organism: Liberibacter crescens (Prokaryotes > Bacteria > Alphaproteobacteria > Liberibacter)
Derived from the reference map by orthology, which does not show that the pathway is active here.
Class: Genetic Information Processing > Replication and repair

Genes
* B488_06810: Transcription-repair coupling factor [K03723; EC 5.6.2.4]
* B488_03820: Excinuclease ABC subunit A [K03701]
* B488_08250: Excinuclease ABC subunit B [K03702]
* B488_11520: Excinuclease ABC subunit C [K03703]
* B488_06570: ATP-dependent DNA helicase UvrD/PcrA [K03657; EC 5.6.2.4]
* B488_06010: DNA ligase [K01972; EC 6.5.1.2]
